# Phenylalanine metabolism - Cognaticolwellia beringensis
KEGG pathway cber00360
Organism: Cognaticolwellia beringensis (Prokaryotes > Bacteria > other Gammaproteobacteria > Cognaticolwellia)
Derived from the reference map by orthology, which does not show that the pathway is active here.
Class: Metabolism > Amino acid metabolism

Phenylacetate degradation, phenylaxetate => acetyl-CoA/succinyl-CoA (module M00878, partly present):
(1) Phenylacetic acid => Phenylacetyl-CoA. ATP + Phenylacetic acid + CoA <=> AMP + Diphosphate + Phenylacetyl-CoA (R02539, EC 6.2.1.30). Catalysed by phenylacetate-CoA ligase: paaF (B5D82_10920).
(2) Phenylacetyl-CoA => 2-(1,2-Epoxy-1,2-dihydrophenyl)acetyl-CoA. Phenylacetyl-CoA + Oxygen + NADPH + H+ <=> 2-(1,2-Epoxy-1,2-dihydrophenyl)acetyl-CoA + H2O + NADP+ (R09838, EC 1.14.13.149). Catalysed by ring-1,2-phenylacetyl-CoA epoxidase subunit PaaA: B5D82_10950; ring-1,2-phenylacetyl-CoA epoxidase subunit PaaB: B5D82_10955; ring-1,2-phenylacetyl-CoA epoxidase subunit PaaC: paaI (B5D82_10960); ring-1,2-phenylacetyl-CoA epoxidase subunit PaaD: paaJ (B5D82_10965); ring-1,2-phenylacetyl-CoA epoxidase subunit PaaE: B5D82_10970.
(3) 2-(1,2-Epoxy-1,2-dihydrophenyl)acetyl-CoA <=> 2-Oxepin-2(3H)-ylideneacetyl-CoA (R09837, EC 5.3.3.18). Catalysed by 2-(1,2-epoxy-1,2-dihydrophenyl)acetyl-CoA isomerase: B5D82_10935.
(4) 2-Oxepin-2(3H)-ylideneacetyl-CoA => 3-Oxo-5,6-dehydrosuberyl-CoA semialdehyde. 2-Oxepin-2(3H)-ylideneacetyl-CoA + H2O <=> 3-Oxo-5,6-dehydrosuberyl-CoA semialdehyde (R09836, EC 3.3.2.12). Catalysed by oxepin-CoA hydrolase / 3-oxo-5,6-dehydrosuberyl-CoA semialdehyde dehydrogenase: B5D82_10925.
(5) 3-Oxo-5,6-dehydrosuberyl-CoA semialdehyde => 3-Oxo-5,6-dehydrosuberyl-CoA. 3-Oxo-5,6-dehydrosuberyl-CoA semialdehyde + NADP+ + H2O <=> 3-Oxo-5,6-dehydrosuberyl-CoA + NADPH + H+ (R09820, EC 1.2.1.91). Catalysed by oxepin-CoA hydrolase / 3-oxo-5,6-dehydrosuberyl-CoA semialdehyde dehydrogenase: B5D82_10925.
(6) 3-Oxo-5,6-dehydrosuberyl-CoA => 5-Carboxy-2-pentenoyl-CoA. 3-Oxo-5,6-dehydrosuberyl-CoA + CoA <=> 5-Carboxy-2-pentenoyl-CoA + Acetyl-CoA (R09839, EC 2.3.1.223). Catalysed by 2-(1,2-epoxy-1,2-dihydrophenyl)acetyl-CoA isomerase: B5D82_10935.
(7) 5-Carboxy-2-pentenoyl-CoA => (3S)-3-Hydroxyadipyl-CoA. 5-Carboxy-2-pentenoyl-CoA + H2O <=> (3S)-3-Hydroxyadipyl-CoA (R06942, EC 4.2.1.17). Catalysed by enoyl-CoA hydratase: B5D82_11035.
(8) (3S)-3-Hydroxyadipyl-CoA => 3-Oxoadipyl-CoA. Reaction R06941. No gene is listed for this step.
(9) 3-Oxoadipyl-CoA => Succinyl-CoA. Reaction R00829. No gene is listed for this step.

Further reactions:
2-Hydroxy-2,4-pentadienoate => 4-Hydroxy-2-oxopentanoate. 2-Hydroxy-2,4-pentadienoate + H2O <=> 4-Hydroxy-2-oxopentanoate (R02601, EC 4.2.1.80). Catalysed by 2-keto-4-pentenoate hydratase: B5D82_11375.
Phenylacetyl-CoA => Phenylacetic acid. Phenylacetyl-CoA + H2O <=> Phenylacetic acid + CoA (R09840, EC 3.1.2.-). Catalysed by acyl-CoA thioesterase: paaD (B5D82_10940).
Phenylpyruvate <=> L-Phenylalanine. L-Phenylalanine + 2-Oxoglutarate <=> Phenylpyruvate + L-Glutamate (R00694, EC 2.6.1.1, 2.6.1.9). Catalysed by aspartate aminotransferase: B5D82_08870; histidinol-phosphate aminotransferase: B5D82_16055, B5D82_10990.
D-Phenylalanine => Phenylpyruvate. D-Phenylalanine + H2O + Quinone <=> Phenylpyruvate + Ammonia + Hydroquinone (R01374, EC 1.4.5.1). Catalysed by D-amino-acid dehydrogenase: B5D82_14625.
Phenylpyruvate => 2-Hydroxyphenylacetate. Phenylpyruvate + Oxygen <=> 2-Hydroxyphenylacetate + CO2 (R01372, EC 1.13.11.27). Catalysed by 4-hydroxyphenylpyruvate dioxygenase: hppD (B5D82_02400).
2-Phenylacetamide => Phenylacetic acid. 2-Phenylacetamide + H2O <=> Phenylacetic acid + Ammonia (R02540, EC 3.5.1.4). Catalysed by amidase: B5D82_00970, B5D82_11190.
L-Phenylalanine => 2-Phenylacetamide. L-Phenylalanine + Oxygen <=> 2-Phenylacetamide + CO2 (R00698, EC 1.11.1.21). Catalysed by catalase-peroxidase: katG (B5D82_08385).
L-Phenylalanine => L-Tyrosine. Tetrahydrobiopterin + L-Phenylalanine + Oxygen <=> Dihydrobiopterin + L-Tyrosine + H2O (R01795, EC 1.14.16.1). Catalysed by phenylalanine-4-hydroxylase: B5D82_03140.
